Organism: Fusarium sporotrichioides. Proteins placed by automatic annotation (unreviewed entries).

Other members. Genes: FSPOR_6729 (A0A395S1V9)

Pathway: biotin biosynthesis (cofactor biosynthesis) in Fusarium sporotrichioides.
